Urate degradation in Pseudarthrobacter psychrotolerans

Class: Purine metabolism. Proteins placed by automatic annotation (unreviewed entries).

Sub-pathway: (S)-allantoin from urate
Step 1 of 3: factor independent urate hydroxylase (EC 1.7.3.3). Genes: pucL (GU243_13025, A0A6P1NQ22)
  urate + O2 + H2O = 5-hydroxyisourate + H2O2 [RHEA:21368]
